Protein biosynthesis > ribosome biogenesis > small ribosomal subunit (SSU) > SSU proteome > component RPS6
Setaria italica, MapMan bin assignment (PLAZA 5.0)

Identifier: 17.1.3.1.7
Parent bin: Protein biosynthesis > ribosome biogenesis > small ribosomal subunit (SSU) > SSU proteome

Genes assigned to this bin (2):
- Seita.2G394600
- Seita.3G362000
